Organism: Bos taurus

Receptors in cell-cell communication lists:
- IGSF23: listed by ConnectomeDB2025; inferred from the human pair; PMID 19011627, 19815499

Ligand: TIGIT